Pathway: Citrate cycle (TCA cycle) - Staphylococcus saprophyticus
KEGG pathway ssp00020
Organism: Staphylococcus saprophyticus (Prokaryotes > Bacteria > Bacilli > Staphylococcus)
Projected from a reference pathway through KEGG orthologs, so not all of it need apply to this organism.
Class: Metabolism > Carbohydrate metabolism

The citrate cycle (TCA cycle, Krebs cycle) is an important aerobic pathway for the final steps of the oxidation of carbohydrates and fatty acids. The cycle starts with acetyl-CoA, the activated form of acetate, derived from glycolysis and pyruvate oxidation for carbohydrates and from beta oxidation of fatty acids. The two-carbon acetyl group in acetyl-CoA is transferred to the four-carbon compound of oxaloacetate to form the six-carbon compound of citrate. In a series of reactions two carbons in citrate are oxidized to CO2 and the reaction pathway supplies NADH for use in the oxidative phosphorylation and other metabolic processes. The pathway also supplies important precursor metabolites including 2-oxoglutarate. At the end of the cycle the remaining four-carbon part is transformed back to oxaloacetate. According to the genome sequence data, many organisms seem to lack genes for the full cycle, but contain genes for specific segments.

## Citrate cycle (TCA cycle, Krebs cycle) (module M00009, complete in this genome)
Step 1: Acetyl-CoA + Oxaloacetate <=> Citrate. Citrate + CoA <=> Acetyl-CoA + H2O + Oxaloacetate (R00351, EC 2.3.3.5). Catalysed by 2-methylcitrate synthase: SSP1071.
Step 2: Citrate <=> Isocitrate. Citrate <=> cis-Aconitate + H2O (R01325, EC 4.2.1.3). Catalysed by aconitate hydratase A / 2-methylisocitrate dehydratase: SSP1408. Then: Isocitrate <=> cis-Aconitate + H2O (R01900, EC 4.2.1.3). Catalysed by aconitate hydratase A / 2-methylisocitrate dehydratase: SSP1408. Alternatively: Citrate <=> Isocitrate (R01324, EC 4.2.1.3). Catalysed by aconitate hydratase A / 2-methylisocitrate dehydratase: SSP1408.
Step 3: Isocitrate => 2-Oxoglutarate. Isocitrate + NADP+ <=> Oxalosuccinate + NADPH + H+ (R01899, EC 1.1.1.42). Catalysed by isocitrate dehydrogenase: SSP1072. Then: Oxalosuccinate <=> 2-Oxoglutarate + CO2 (R00268, EC 1.1.1.42). Catalysed by isocitrate dehydrogenase: SSP1072. Alternatively: Isocitrate + NADP+ <=> 2-Oxoglutarate + CO2 + NADPH + H+ (R00267, EC 1.1.1.42). Catalysed by isocitrate dehydrogenase: SSP1072.
Step 4: 2-Oxoglutarate + Enzyme N6-(lipoyl)lysine => [Dihydrolipoyllysine-residue succinyltransferase] S-succinyldihydrolipoyllysine. 2-Oxoglutarate + Thiamin diphosphate <=> 3-Carboxy-1-hydroxypropyl-ThPP + CO2 (R00621, EC 1.2.4.2). Catalysed by 2-oxoglutarate dehydrogenase E1 component: SSP1325. Then: 3-Carboxy-1-hydroxypropyl-ThPP + Enzyme N6-(lipoyl)lysine <=> [Dihydrolipoyllysine-residue succinyltransferase] S-succinyldihydrolipoyllysine + Thiamin diphosphate (R03316, EC 1.2.4.2). Catalysed by 2-oxoglutarate dehydrogenase E1 component: SSP1325. Alternatively: 2-Oxoglutarate + Enzyme N6-(lipoyl)lysine <=> [Dihydrolipoyllysine-residue succinyltransferase] S-succinyldihydrolipoyllysine + CO2 (R01700, EC 1.2.4.2). Catalysed by 2-oxoglutarate dehydrogenase E1 component: SSP1325.
Step 5: [Dihydrolipoyllysine-residue succinyltransferase] S-succinyldihydrolipoyllysine <=> Succinyl-CoA + Enzyme N6-(dihydrolipoyl)lysine. Succinyl-CoA + Enzyme N6-(dihydrolipoyl)lysine <=> CoA + [Dihydrolipoyllysine-residue succinyltransferase] S-succinyldihydrolipoyllysine (R02570, EC 2.3.1.61). Catalysed by 2-oxoglutarate dehydrogenase E2 component (dihydrolipoamide succinyltransferase): SSP1326.
Step 6: Enzyme N6-(dihydrolipoyl)lysine <=> Enzyme N6-(lipoyl)lysine. Enzyme N6-(dihydrolipoyl)lysine + NAD+ <=> Enzyme N6-(lipoyl)lysine + NADH + H+ (R07618, EC 1.8.1.4). Catalysed by dihydrolipoyl dehydrogenase: SSP1237, SSP1693.
* Alternative to steps 4-5: 2-Oxoglutarate <=> Succinyl-CoA. 2 Reduced ferredoxin + Succinyl-CoA + CO2 + 2 H+ <=> 2 Oxidized ferredoxin + 2-Oxoglutarate + CoA (R01197, EC 1.2.7.11, 1.2.7.3). Catalysed by 2-oxoglutarate/2-oxoacid ferredoxin oxidoreductase subunit alpha: SSP1476; 2-oxoglutarate/2-oxoacid ferredoxin oxidoreductase subunit beta: SSP1475.
Step 7: Succinyl-CoA <=> Succinate. ATP + Succinate + CoA <=> ADP + Orthophosphate + Succinyl-CoA (R00405, EC 6.2.1.5). Catalysed by succinyl-CoA synthetase alpha subunit: SSP1520; succinyl-CoA synthetase beta subunit: SSP1521.
Step 8: Succinate <=> Fumarate. Quinone + Succinate <=> Hydroquinone + Fumarate (R02164, EC 1.3.5.1). Catalysed by succinate dehydrogenase flavoprotein subunit: SSP1647; succinate dehydrogenase iron-sulfur subunit: SSP1646; succinate dehydrogenase cytochrome b subunit: SSP1648.
Step 9: Fumarate <=> (S)-Malate. (S)-Malate <=> Fumarate + H2O (R01082, EC 4.2.1.2). Catalysed by fumarate hydratase, class II: SSP0944.
Step 10: (S)-Malate => Oxaloacetate. (S)-Malate + NAD+ <=> Oxaloacetate + NADH + H+ (R00342, EC 1.1.1.37). Catalysed by malate dehydrogenase: SSP2027. Alternatively: (S)-Malate + Quinone <=> Oxaloacetate + Hydroquinone (R00361, EC 1.1.5.4). Catalysed by malate dehydrogenase (quinone): SSP0081, SSP0156, SSP0539.

## Pyruvate oxidation, pyruvate => acetyl-CoA (module M00307, complete in this genome)
Step 1: Pyruvate + Thiamin diphosphate => 2-(alpha-Hydroxyethyl)thiamine diphosphate. Pyruvate + Thiamin diphosphate <=> 2-(alpha-Hydroxyethyl)thiamine diphosphate + CO2 (R00014, EC 1.2.4.1). Catalysed by pyruvate dehydrogenase E1 component subunit alpha: SSP1696; pyruvate dehydrogenase E1 component subunit beta: SSP1695.
Step 2: 2-(alpha-Hydroxyethyl)thiamine diphosphate + Enzyme N6-(lipoyl)lysine <=> [Dihydrolipoyllysine-residue acetyltransferase] S-acetyldihydrolipoyllysine + Thiamin diphosphate (R03270, EC 1.2.4.1). Catalysed by pyruvate dehydrogenase E1 component subunit alpha: SSP1696; pyruvate dehydrogenase E1 component subunit beta: SSP1695.
Step 3: [Dihydrolipoyllysine-residue acetyltransferase] S-acetyldihydrolipoyllysine <=> Acetyl-CoA + Enzyme N6-(dihydrolipoyl)lysine. Acetyl-CoA + Enzyme N6-(dihydrolipoyl)lysine <=> CoA + [Dihydrolipoyllysine-residue acetyltransferase] S-acetyldihydrolipoyllysine (R02569, EC 2.3.1.12). Catalysed by pyruvate dehydrogenase E2 component (dihydrolipoyllysine-residue acetyltransferase): SSP1694.
* Alternative to steps 1-3: Pyruvate => Acetyl-CoA. Pyruvate + CoA + NAD+ <=> Acetyl-CoA + CO2 + NADH + H+ (R00209, EC 1.2.1.104). Catalysed by pyruvate dehydrogenase E1 component subunit alpha: SSP1696; pyruvate dehydrogenase E1 component subunit beta: SSP1695; dihydrolipoyl dehydrogenase: SSP1237, SSP1693; pyruvate dehydrogenase E2 component (dihydrolipoyllysine-residue acetyltransferase): SSP1694. Alternatively: 2 Reduced ferredoxin + Acetyl-CoA + CO2 + 2 H+ <=> 2 Oxidized ferredoxin + Pyruvate + CoA (R01196, EC 1.2.7.11). Catalysed by 2-oxoglutarate/2-oxoacid ferredoxin oxidoreductase subunit alpha: SSP1476; 2-oxoglutarate/2-oxoacid ferredoxin oxidoreductase subunit beta: SSP1475.
Step 4: Enzyme N6-(dihydrolipoyl)lysine <=> Enzyme N6-(lipoyl)lysine. Reaction R07618 (SSP1237, SSP1693), as in step 6 of module M00009.

## Further reactions
* Oxaloacetate => Phosphoenolpyruvate. ATP + Oxaloacetate <=> ADP + Phosphoenolpyruvate + CO2 (R00341, EC 4.1.1.49). Catalysed by phosphoenolpyruvate carboxykinase (ATP): SSP0975.
* Pyruvate => Oxaloacetate. ATP + Pyruvate + HCO3- <=> ADP + Orthophosphate + Oxaloacetate (R00344, EC 6.4.1.1). Catalysed by pyruvate carboxylase: SSP1675.

## Modules complete in this genome
* Citrate cycle, first carbon oxidation, oxaloacetate => 2-oxoglutarate (M00010)
* Citrate cycle, second carbon oxidation, 2-oxoglutarate => oxaloacetate (M00011)
* Gluconeogenesis, oxaloacetate => fructose-6P (M00003)
* Citrate cycle (TCA cycle, Krebs cycle) (M00009)
* Pyruvate oxidation, pyruvate => acetyl-CoA (M00307)
